Aerococcus viridans CCUG4311
============================

Carbohydrate-active enzymes of this genome, by CAZy family (locus or protein name [GenBank protein]).
Taxonomy ID: 1377
Lineage: cellular organisms; Bacteria; Bacillati; Bacillota; Bacilli; Lactobacillales; Aerococcaceae; Aerococcus
Glycoside Hydrolases (GH) in 14 proteins; GlycosylTransferases (GT) in 30 proteins; Carbohydrate Esterases (CE) in 1 proteins; Carbohydrate-Binding Modules (CBM) in 9 proteins

GH1
  AWM76_08800 [AMC01638.1]
GH4
  AWM76_10250 [AMC01894.1]
  AWM76_09830 [AMC01822.1]
GH13
  AWM76_09635 [AMC01788.1]
  AWM76_05355 [AMC01013.1]
  AWM76_00930 [AMC00234.1]
GH32
  AWM76_03900 [AMC00767.1]
GH73
  AWM76_09100 [AMC01976.1]
GH73+CBM50+CBM50+CBM50+CBM50+CBM50+CBM50+CBM50
  AWM76_06575 [AMC01235.1]
GH77
  AWM76_09750 [AMC01806.1]
GH170
  AWM76_04190 [AMC00798.1]
GT2
  AWM76_07190 [AMC01351.1]
  AWM76_07315 [AMC01371.1]
  AWM76_01905 (fragment) [AMC00412.1]
  AWM76_07220 [AMC01357.1]
  AWM76_07215 [AMC01356.1]
  AWM76_07320 [AMC01372.1]
  AWM76_07300 [AMC01368.1]
  AWM76_08105 [AMC01517.1]
  AWM76_08130 [AMC01521.1]
  AWM76_01910 (fragment) [AMC00413.1]
GT4
  AWM76_09695 [AMC01800.1]
  AWM76_03390 [AMC00672.1]
  AWM76_07310 [AMC01370.1]
  AWM76_07325 (fragment) [AMC01373.1]
  AWM76_08155 [AMC01526.1]
  AWM76_07340 (fragment) [AMC01376.1]
  AWM76_08145 [AMC01524.1]
GT5
  AWM76_05800 [AMC01090.1]
GT8
  AWM76_02285 [AMC00484.1]
GT28
  AWM76_03510 [AMC00695.1]
GT35
  AWM76_09745 [AMC01805.1]
GT51
  AWM76_02945 [AMC00590.1]
  AWM76_04450 [AMC00846.1]
  AWM76_06115 [AMC01146.1]
GT113
  AWM76_07375 (fragment) [AMC01383.1]
GT119
  AWM76_07740 [AMC01450.1]
  AWM76_05945 [AMC01115.1]
GT121
  AWM76_07305 [AMC01369.1]
GTnc
  AWM76_07235 [AMC01360.1]
  AWM76_07160 [AMC01345.1]
CE9
  AWM76_02340 [AMC00494.1]
CBM34+GH13
  AWM76_09805 [AMC01817.1]
CBM48+GH13
  AWM76_02695 [AMC00559.1]
  AWM76_05815 [AMC01944.1]
CBM50
  AWM76_10180 [AMC01882.1]
  AWM76_03870 [AMC00761.1]
  AWM76_02655 [AMC00551.1]
  AWM76_04710 [AMC00895.1]
CBM50+CBM50+CBM50
  AWM76_08405 [AMC01573.1]